MapMan bin: Protein biosynthesis > ribosome biogenesis > large ribosomal subunit (LSU) > LSU processome > 60S ribosomal subunit cytoplasmic maturation > ribosome assembly GTPase (LSG1)
Species: Acer truncatum
Database: MapMan bin assignment (PLAZA 5.0)
Identifier: 17.1.2.2.3.1
Parent bin: Protein biosynthesis > ribosome biogenesis > large ribosomal subunit (LSU) > LSU processome > 60S ribosomal subunit cytoplasmic maturation

Genes assigned to this bin (2):
- Atru.chr3.3101
- Atru.chr3.3098
